Path2Models BMID000000141343: Folate biosynthesis
Organism: Delftia sp. (strain Cs1-4)
28 reactions and 30 genes.
The model assigns no subsystems; reactions are grouped by the KEGG pathway of their KEGG reaction, so a group may be only a fragment of its pathway. Arrows are two-way because the pipeline did not curate directions.

- H(+) + NADH(2-) + folate <=> dihydrofolate(2-) + NAD(+) in the intracellular. dihydrofolate:NAD+ oxidoreductase (EC 1.5.1.3), encoded by DelCs14_1880.
- H(+) + NADH(2-) + dihydrofolate(2-) <=> (6S)-5,6,7,8-tetrahydrofolate + NAD(+) in the intracellular. 5,6,7,8-tetrahydrofolate:NAD+ oxidoreductase (EC 1.5.1.3), encoded by DelCs14_1880.
- 2 H(+) + 2 NADH(2-) + folate <=> (6S)-5,6,7,8-tetrahydrofolate + 2 NAD(+) in the intracellular. 5,6,7,8-tetrahydrofolate:NAD+ oxidoreductase (EC 1.5.1.3), encoded by DelCs14_1880.
- H(+) + dihydrofolate(2-) + NADPH <=> NADP(+) + (6S)-5,6,7,8-tetrahydrofolate in the intracellular. 5,6,7,8-tetrahydrofolate:NADP+ oxidoreductase (EC 1.5.1.3), encoded by DelCs14_1880 or MetaCyc_GH2F_1904_MONOMER.
- H(+) + NADPH + folate <=> dihydrofolate(2-) + NADP(+) in the intracellular. dihydrofolate:NADP+ oxidoreductase (EC 1.5.1.3), encoded by DelCs14_1880.
- H(+) + dihydrofolate(2-) + ADP + phosphate <=> ATP + L-glutamate + 7,8-dihydropteroate in the intracellular. 7,8-dihydropteroate:L-glutamate ligase (ADP-forming) (EC 6.3.2.12, 6.3.2.17), encoded by DelCs14_2082 or MetaCyc_GH2F_2114_MONOMER.
- 2-Amino-4-hydroxy-6-hydroxymethyl-7,8-dihydropteridine diphosphate + 4-aminobenzoate <=> diphosphate(3-) + 7,8-dihydropteroate in the intracellular. 2-amino-4-hydroxy-6-hydroxymethyl-7,8-dihydropteridine-diphosphate:4-aminobenzoate 2-amino-4-hydroxydihydropteridine-6-methenyltransferase (EC 2.5.1.15), encoded by DelCs14_1927 or MetaCyc_GH2F_1955_MONOMER.
- H2O + 7,8-dihydropteroate <=> 4-aminobenzoate + 2-amino-6-(hydroxymethyl)-7,8-dihydropteridin-4-ol in the intracellular. 2-amino-4-hydroxy-6-hydroxymethyl-7,8-dihydropteridine:4-aminobenzoate 2-amino-4-hydroxydihydropteridine-6-methenyltransferase (EC 2.5.1.15), encoded by DelCs14_1927.
- H(+) + 2-Amino-4-hydroxy-6-hydroxymethyl-7,8-dihydropteridine diphosphate + AMP <=> ATP + 2-amino-6-(hydroxymethyl)-7,8-dihydropteridin-4-ol in the intracellular. ATP:2-amino-4-hydroxy-6-hydroxymethyl-7,8-dihydropteridine 6'-pyrophosphotransferase (EC 2.7.6.3), encoded by DelCs14_4498 or MetaCyc_GH2F_4573_MONOMER.
- 7,8-dihydroneopterin <=> glycolaldehyde + 2-amino-6-(hydroxymethyl)-7,8-dihydropteridin-4-ol in the intracellular. 2-amino-4-hydroxy-6-(D-erythro-1,2,3-trihydroxypropyl)-7,8-dihydropteridine glycolaldehyde-lyase (EC 4.1.2.25), encoded by DelCs14_5271 or MetaCyc_GH2F_5353_MONOMER.
- H(+) + pyruvate + 4-aminobenzoate <=> 4-amino-4-deoxychorismate(1-) in the intracellular. 4-amino-4-deoxychorismate pyruvate-lyase (EC 4.1.3.38), encoded by DelCs14_4813 or MetaCyc_GH2F_3435_MONOMER.
- chorismate(2-) + L-glutamine zwitterion <=> 4-amino-4-deoxychorismate(1-) + L-glutamate in the intracellular. chorismate:L-glutamine aminotransferase (EC 2.6.1.85), encoded by DelCs14_4813 or MetaCyc_GH2F_3147_MONOMER or MetaCyc_GH2F_3583_MONOMER or MetaCyc_GH2F_5954_MONOMER or MetaCyc_GH2F_4892_MONOMER.
- Tetrahydrofolyl-[Glu](n) + ATP + L-glutamate <=> Tetrahydrofolyl-[Glu](n) + ADP + phosphate in the intracellular. Tetrahydrofolyl-[Glu](n):L-glutamate gamma-ligase (ADP-forming) (EC 6.3.2.17), encoded by DelCs14_2082.
- ATP + (6S)-5,6,7,8-tetrahydrofolate + L-glutamate <=> a tetrahydrofolate-glutamate + ADP + phosphate in the intracellular. Tetrahydrofolate:L-glutamate gamma-ligase (ADP-forming) (EC 6.3.2.17), encoded by DelCs14_2082.
- H2O + GTP <=> diphosphate(3-) + cyclic pyranopterin monophosphate hydrate in the intracellular. GTP 8,9-lyase (cyclic pyranopterin monophosphate-forming) (EC 4.1.99.18), encoded by DelCs14_1966 or DelCs14_5669.
- cyclic pyranopterin monophosphate hydrate + 2 a sulfur acceptor <=> Molybdopterin in the intracellular. R09395, encoded by DelCs14_1400 or DelCs14_1405.
- H2O + 7,8-dihydroneopterin 3'-triphosphate(4-) <=> H(+) + diphosphate(3-) + 7,8-dihydroneopterin 3'-phosphate(2-) in the intracellular. R04638 (EC 3.6.1.-, 3.6.1.n4), no gene assigned.
- phosphate + 7,8-dihydroneopterin <=> 7,8-dihydroneopterin 3'-phosphate(2-) + H2O in the intracellular. R04621 (EC 3.6.1.-), no gene assigned.
- 2 H(+) + 2 NADPH + folate <=> 2 NADP(+) + (6S)-5,6,7,8-tetrahydrofolate in the intracellular. 5,6,7,8-tetrahydrofolate:NADP+ oxidoreductase (EC 1.5.1.3), encoded by DelCs14_1880.
- 3 H(+) + 7-cyano-7-deazaguanine + 2 NADPH <=> 7-ammoniomethyl-7-deazaguanine + 2 NADP(+) in the intracellular. 7-aminomethyl-7-carbaguanine:NADP+ oxidoreductase (EC 1.7.1.13), encoded by DelCs14_1328 or MetaCyc_GH2F_1352_MONOMER.
- H(+) + H2O + GTP <=> Formamidopyrimidine nucleoside triphosphate in the intracellular. GTP 8,9-hydrolase (EC 3.5.4.16), encoded by DelCs14_1161.
- H2O + Formamidopyrimidine nucleoside triphosphate <=> 2 H(+) + formate + triaminopyrimidine triphosphate in the intracellular. formamidopyrimidine nucleoside triphosphate amidohydrolase (EC 3.5.4.16), encoded by DelCs14_1161.
- H(+) + triaminopyrimidine triphosphate <=> 2,5-Diamino-6-(5'-triphosphoryl-3',4'-trihydroxy-2'-oxopentyl)- amino-4-oxopyrimidine in the intracellular. 2,5-Diaminopyrimidine nucleoside triphosphate mutase (EC 3.5.4.16), encoded by DelCs14_1161.
- H(+) + H2O + 7,8-dihydroneopterin 3'-triphosphate(4-) <=> 2,5-Diamino-6-(5'-triphosphoryl-3',4'-trihydroxy-2'-oxopentyl)- amino-4-oxopyrimidine in the intracellular. 2-Amino-4-hydroxy-6-(erythro-1,2,3-trihydroxypropyl) dihydropteridine triphosphate hydrolase (EC 3.5.4.16), encoded by DelCs14_1161.
- H(+) + H2O + 7-cyano-7-deazaguanine + ADP + phosphate <=> NH4(+) + ATP + 7-carboxy-7-deazaguanine in the intracellular. 7-carboxy-7-carbaguanine:ammonia ligase (ADP-forming) (EC 6.3.4.20), encoded by DelCs14_5260.
- 3 H2O + 7,8-dihydroneopterin 3'-triphosphate(4-) <=> 2 H(+) + 3 phosphate + 7,8-dihydroneopterin in the intracellular. 2-Amino-4-hydroxy-6-(erythro-1,2,3-trihydroxypropyl) dihydropteridine triphosphate phosphohydrolase (alkaline optimum) (EC 3.1.3.1), encoded by DelCs14_1046 or DelCs14_1047 or DelCs14_1583 or DelCs14_2764 or DelCs14_4299.
- H(+) + triphosphate(4-) + 6-pyruvoyl-5,6,7,8-tetrahydropterin <=> H(+) + 7,8-dihydroneopterin 3'-triphosphate(4-) in the intracellular. 2-amino-4-hydroxy-6-(erythro-1,2,3-trihydroxypropyl) dihydropteridine triphosphate lyase (EC 4.2.3.12), encoded by DelCs14_4804.
- H(+) + H2O + 7,8-dihydroneopterin 3'-triphosphate(4-) <=> 2 H(+) + 6-carboxy-5,6,7,8-tetrahydropterin + triphosphate(4-) + acetaldehyde in the intracellular. 7,8-dihydroneopterin 3'-triphosphate acetaldehyde-lyase (6-carboxy-5,6,7,8-tetrahydropterin and triphosphate-forming) (EC 4.1.2.50), encoded by DelCs14_4804.